EMBL GEMs Aminomonas paucivorans DSM 12260: Murein Recycling
Organism: Aminomonas paucivorans DSM 12260
9 reactions and 8 genes.
The model file names no subsystems; reactions are grouped by the subsystem or pathway that their identifiers have in BiGG, VMH, KEGG or MetaCyc, so a group may be only a fragment of its pathway.

1. D-alanine-D-alanine dipeptidase, EC 3.4.13.22
   D-Alanyl-D-alanine + H2O -> 2 D-Alanine  (cytosol)
   Genes: WP_040346177.1

2. Murein D,D-endopeptidase (murein4px4p) (periplasm)
   H2O + Two disacharide linked murein units, tetrapeptide corsslinked tetrapeptide (A2pm->D-ala) (middle of chain) -> Two linked disacharide tetrapeptide murein units (uncrosslinked, middle of chain)  (periplasm)

3. Murein lytic transglycosylase (murein4p4p) (periplasm)
   Two linked disacharide tetrapeptide murein units (uncrosslinked, middle of chain) -> 2 N-Acetyl-D-glucosamine(anhydrous)N-Acetylmuramyl-tetrapeptide  (periplasm)
   Genes: WP_006300445.1 or WP_006301903.1

4. N-Acetyl-D-glucosamine(anhydrous)N-Acetylmuramyl-tetrapeptide amidase (periplasm)
   N-Acetyl-D-glucosamine(anhydrous)N-Acetylmuramyl-tetrapeptide + H2O -> L-alanine-D-glutamate-meso-2,6-diaminoheptanedioate-D-alanine + N-Acetyl-D-glucosamine(anhydrous)N-Acetylmuramic acid  (periplasm)
   Genes: WP_006301590.1

5. Murein L,D-endopeptidase (murein3px3p) (periplasm)
   H2O + Two disacharide linked murein units, tripeptide crosslinked tripeptide (A2pm->A2pm) (middle of chain) -> Two linked disacharide tripeptide murein units (uncrosslinked, middle of chain)  (periplasm)
   Genes: WP_006300410.1 or WP_006300549.1 or WP_006300893.1 or WP_006301525.1

6. Murein lytic transglycosylase (murein3p3p) (periplasm)
   Two linked disacharide tripeptide murein units (uncrosslinked, middle of chain) -> 2 N-Acetyl-D-glucosamine(anhydrous)N-Acetylmuramyl-tripeptide  (periplasm)
   Genes: WP_006300445.1 or WP_006301903.1

7. N-Acetyl-D-glucosamine(anhydrous)N-Acetylmuramyl-tripeptide amidase (periplasm)
   N-Acetyl-D-glucosamine(anhydrous)N-Acetylmuramyl-tripeptide + H2O -> L-alanine-D-glutamate-meso-2,6-diaminoheptanedioate + N-Acetyl-D-glucosamine(anhydrous)N-Acetylmuramic acid  (periplasm)
   Genes: WP_006301590.1

8. Murein L,D-endopeptidase (murein5px3p) (periplasm)
   H2O + Two disacharide linked murein units, pentapeptide corsslinked tripeptide (A2pm->A2pm) (middle of chain) -> Two linked disacharide pentapeptide and tripeptide murein units (uncrosslinked, middle of chain)  (periplasm)
   Genes: WP_006300410.1 or WP_006300549.1 or WP_006300893.1 or WP_006301525.1

9. Murein lytic transglycosylase (murein4p3p) (periplasm)
   Two linked disacharide tetrapeptide and tripeptide murein units (uncrosslinked, middle of chain) -> N-Acetyl-D-glucosamine(anhydrous)N-Acetylmuramyl-tripeptide + N-Acetyl-D-glucosamine(anhydrous)N-Acetylmuramyl-tetrapeptide  (periplasm)
   Genes: WP_006300445.1 or WP_006301903.1